L-phenylalanine biosynthesis in Corynebacterium uterequi

Class: Amino-acid biosynthesis. Proteins placed by automatic annotation (unreviewed entries).

Sub-pathway: phenylpyruvate from prephenate
Step 1 of 1: prephenate dehydratase (EC 4.2.1.51). Genes: pheA (CUTER_10555, A0A0G3HH13)
  prephenate + H(+) = 3-phenylpyruvate + CO2 + H2O [RHEA:21648]
